Phospholipid metabolism in Deminuibacter soli

Class: Lipid metabolism. Proteins placed by automatic annotation (unreviewed entries).

Member: acyl phosphate:glycerol-3-phosphate acyltransferase (EC 2.3.1.275). Genes: plsY (DXN05_17210, A0A3E1NGW3)
  an acyl phosphate + sn-glycerol 3-phosphate = a 1-acyl-sn-glycero-3-phosphate + phosphate [RHEA:34075]
Member: phosphate acyltransferase (EC 2.3.1.274). Genes: plsX (DXN05_08745, A0A3E1NLN3)
  a fatty acyl-[ACP] + phosphate = an acyl phosphate + holo-[ACP] [RHEA:42292]
